A KEGG organism pathway
Organism: Burkholderia pseudomultivorans (Prokaryotes > Bacteria > Betaproteobacteria > Burkholderia)
Projected from a reference pathway through KEGG orthologs, so not all of it need apply to this organism.

Genes
- WS57_15610: DNA-binding protein [K10979]
- WS57_15615: DNA ligase [K01971; EC 6.5.1.1]

This pathway is Non-homologous end-joining - Burkholderia pseudomultivorans.
KEGG pathway bpsl03450
Class: Genetic Information Processing > Replication and repair
